L-arginine biosynthesis in Botryotinia calthae

Class: Amino-acid biosynthesis. Proteins placed by automatic annotation (unreviewed entries).

Sub-pathway: L-arginine from L-ornithine and carbamoyl phosphate
Step 3 of 3: argininosuccinate lyase (EC 4.3.2.1). Genes: BOTCAL_0116g00190 (A0A4Y8D4V2)
  2-(N(omega)-L-arginino)succinate = fumarate + L-arginine [RHEA:24020]

Sub-pathway: N(2)-acetyl-L-ornithine from L-glutamate
Step 1 of 4: amino-acid N-acetyltransferase (EC 2.3.1.1). Genes: BOTCAL_0218g00070 (A0A4Y8D0H9)
  L-glutamate + acetyl-CoA = N-acetyl-L-glutamate + CoA + H(+) [RHEA:24292]
Step 1 of 4: amino-acid N-acetyltransferase (EC 2.3.1.1); glutamate N-acetyltransferase (EC 2.3.1.35). Genes: BOTCAL_0495g00050 (A0A4Y8CNB8), BOTCAL_0095g00180 (A0A4Y8D6N2)
  L-glutamate + acetyl-CoA = N-acetyl-L-glutamate + CoA + H(+) [RHEA:24292]
  N(2)-acetyl-L-ornithine + L-glutamate = N-acetyl-L-glutamate + L-ornithine [RHEA:15349]

Not placed at a step:
Other members. Genes: BOTCAL_0584g00060 (A0A4Y8CLW6), BOTCAL_0056g00150 (A0A4Y8DAU6), BOTCAL_0053g00110 (A0A4Y8DCZ0), BOTCAL_0030g00240 (A0A4Y8DFR0)
